beta-Lactam resistance - Alkalihalobacillus sp. LMS39
KEGG pathway alkl01501
Organism: Alkalihalobacillus sp. LMS39 (Prokaryotes > Bacteria > Bacilli > Alkalihalobacillus)
The steps and any description are KEGG's general ones. This genome's genes are matched to them by orthology.
Class: Human Diseases > Drug resistance: antimicrobial

Interactions and regulation (reference wiring, genes placed by orthology):
- nagZ indirectly inhibits MM271_03645 [blaI].
- beta-Lactam antibiotics inhibits MM271_13655 [mrcA], MM271_20085 [pbp1b], MM271_07865 [pbp2A], the complex of MM271_05260 [acrB] group (MM271_05260 [acrB], MM271_06945 [acrB], MM271_15100 [acrB], MM271_18380 [acrB]) + MM271_18375 [acrA] and MM271_06570 [abcA].
- beta-Lactam antibiotics activates MM271_03640 [blaR1].
- MM271_03640 [blaR1] inhibits MM271_03645 [blaI].

Genes:
- nagZ (MM271_01170): beta-N-acetylhexosaminidase [K01207; EC 3.2.1.52]
- MM271_03640: M56 family metallopeptidase [K02172]
- MM271_03645: BlaI/MecI/CopY family transcriptional regulator [K02171]
- MM271_18375: efflux RND transporter periplasmic adaptor subunit [K03585]
- MM271_05260: efflux RND transporter permease subunit [K18138]
- MM271_06945: efflux RND transporter permease subunit [K18138]
- MM271_15100: efflux RND transporter permease subunit [K18138]
- MM271_18380: efflux RND transporter permease subunit [K18138]
- MM271_06570: ABC transporter ATP-binding protein/permease [K18104; EC 7.6.2.2]
- MM271_13655: PBP1A family penicillin-binding protein [K05366; EC 2.4.99.28, 3.4.16.4]
- MM271_20085: penicillin-binding protein [K03693]
- MM271_07865: PBP1A family penicillin-binding protein [K12555; EC 2.4.99.28, 3.4.16.4]
